EMBL GEMs Paracoccus tibetensis CGMCC 1 8925: Histidine metabolism
Organism: Paracoccus tibetensis CGMCC 1 8925
12 reactions and 12 genes.
The model file names no subsystems; reactions are grouped by the subsystem or pathway that their identifiers have in BiGG, VMH, KEGG or MetaCyc, so a group may be only a fragment of its pathway.

reaction | equation | compartment | EC | gene rule | PMID
ALLTAHr: Allantoate amidinohydrolase  reversible | Allantoate + H2O ⇌ (-)-Ureidoglycolate + Urea | cytosol | 3.5.3.4 | - | -
NFORGLUAH: N-Formyl-L-glutamate amidohydrolase | H2O + N-Formyl-L-glutamate → Formate + L-Glutamate + 2 H+ | cytosol | 3.5.1.68 | WP_090745430.1 | -
HSTPT: Histidinol-phosphate transaminase | L-Glutamate + 3-(Imidazol-4-yl)-2-oxopropyl phosphate → 2-Oxoglutarate + L-Histidinol phosphate | cytosol | 2.6.1.9 | WP_090739811.1 | -
HISTP: Histidinol-phosphatase | H2O + L-Histidinol phosphate → L-Histidinol + Phosphate | cytosol | 3.1.3.15 | WP_090747665.1 | -
HISTD: Histidinol dehydrogenase | H2O + L-Histidinol + 2 NAD+ → 3 H+ + L-Histidine + 2 NADH | cytosol | 1.1.1.23 | WP_090741601.1 | -
PRPPS: Phosphoribosylpyrophosphate synthetase | ATP + Alpha-D-Ribose 5-phosphate ⇌ AMP + H+ + 5-Phospho-alpha-D-ribose 1-diphosphate | cytosol | 2.7.6.1 | WP_090740471.1 | -
ATPPRT: ATP phosphoribosyltransferase | ATP + 5-Phospho-alpha-D-ribose 1-diphosphate → Diphosphate + 1-(5-Phosphoribosyl)-ATP | cytosol | 2.4.2.17 | WP_090739898.1 | -
PRATPP: Phosphoribosyl-ATP pyrophosphatase | H2O + 1-(5-Phosphoribosyl)-ATP → H+ + Diphosphate + 1-(5-Phosphoribosyl)-AMP | cytosol | 3.6.1.31 | WP_090744964.1 or WP_090747456.1 | -
PRAMPC: Phosphoribosyl-AMP cyclohydrolase | H2O + 1-(5-Phosphoribosyl)-AMP → 1-(5-Phosphoribosyl)-5-[(5-phosphoribosylamino)methylideneamino]imidazole-4-carboxamide | cytosol | 3.5.4.19 | WP_090744964.1 or WP_090747456.1 | -
PRMICI: 1-(5-phosphoribosyl)-5-[(5-phosphoribosylamino)methylideneamino)imidazole-4-carboxamide isomerase | 1-(5-Phosphoribosyl)-5-[(5-phosphoribosylamino)methylideneamino]imidazole-4-carboxamide ⇌ 5-[(5-phospho-1-deoxyribulos-1-ylamino)methylideneamino]-1-(5-phosphoribosyl)imidazole-4-carboxamide | cytosol | 5.3.1.16 | WP_090744970.1 | -
IG3PS: Imidazole-glycerol-3-phosphate synthase | L-Glutamine + 5-[(5-phospho-1-deoxyribulos-1-ylamino)methylideneamino]-1-(5-phosphoribosyl)imidazole-4-carboxamide → 5-Amino-1-(5-Phospho-D-ribosyl)imidazole-4-carboxamide + D-erythro-1-(Imidazol-4-yl)glycerol 3-phosphate + L-Glutamate + H+ | cytosol | 4.1.3.- | WP_090744967.1 or (WP_090740451.1 and WP_090744967.1) | -
IGPDH: Imidazoleglycerol-phosphate dehydratase | D-erythro-1-(Imidazol-4-yl)glycerol 3-phosphate → H2O + 3-(Imidazol-4-yl)-2-oxopropyl phosphate | cytosol | 4.2.1.19 | WP_090740449.1 | -

Genes: WP_090739898.1, WP_090741601.1, WP_090747665.1, WP_090739811.1, WP_090744967.1, WP_090740451.1, WP_090740449.1, WP_090745430.1, WP_090744964.1, WP_090747456.1, WP_090744970.1, WP_090740471.1